Purine nucleoside salvage in Thermoanaerobacter brockii subsp. finnii Ako-1

Class: Purine metabolism. Proteins placed by automatic annotation (unreviewed entries).

Member: purine-nucleoside phosphorylase (EC 2.4.2.1). Genes: Thebr_0907 (E8URG5)
  a purine D-ribonucleoside + phosphate = a purine nucleobase + alpha-D-ribose 1-phosphate [RHEA:19805]
